aliphatic glucosinolate biosynthesis, side chain elongation cycle in Undaria pinnatifida
Subsystem of phaeogem Undaria pinnatifida, a genome-scale metabolic model of Undaria pinnatifida. It holds 5 reactions.

- 3-carboxy-10-(methylsulfanyl)-2-oxodecanoate + H+ → 10-(methylsulfanyl)-2-oxodecanoate + CO2 in the cytosol. RXN-18201, no gene assigned.
- 3-carboxy-9-(methylsulfanyl)-2-oxononanoate + H+ → CO2 + 9-(methylsulfanyl)-2-oxononanoate in the cytosol. RXN-18203, no gene assigned.
- 3-carboxy-8-(methylsulfanyl)-2-oxooctanoate + H+ → 8-(methylsulfanyl)-2-oxooctanoate + CO2 in the cytosol. RXN-18205, no gene assigned.
- 3-carboxy-7-(methylsulfanyl)-2-oxoheptanoate + H+ → 7-(methylsulfanyl)-2-oxoheptanoate + CO2 in the cytosol. RXN-18207, no gene assigned.
- 3-carboxy-6-(methylsulfanyl)-2-oxohexanoate + H+ → 6-(methylsulfanyl)-2-oxohexanoate + CO2 in the cytosol. RXN-18209, no gene assigned.